Organism: Pseudomonas nabeulensis. Proteins placed by automatic annotation (unreviewed entries).

Member: preQ1 synthase (EC 1.7.1.13). Genes: queF (DYL61_00535, A0A4Z0BC39)
  7-aminomethyl-7-carbaguanine + 2 NADP(+) = 7-cyano-7-carbaguanine + 2 NADPH + 3 H(+) [RHEA:13409]
Member: tRNA-guanosine(34) preQ1 transglycosylase (EC 2.4.2.29). Genes: tgt (DYL61_20475, A0A4Z0AW70)
  7-aminomethyl-7-carbaguanine + guanosine(34) in tRNA = 7-aminomethyl-7-carbaguanosine(34) in tRNA + guanine [RHEA:24104]
Member: S-adenosylmethionine:tRNA ribosyltransferase-isomerase (EC 2.4.99.17). Genes: queA (DYL61_20470, A0A4Z0AWY6)
  7-aminomethyl-7-carbaguanosine(34) in tRNA + S-adenosyl-L-methionine = epoxyqueuosine(34) in tRNA + adenine + L-methionine + 2 H(+) [RHEA:32155]
Member: epoxyqueuosine reductase (EC 1.17.99.6). Genes: queG (DYL61_09475, A0A4Z0B6U9)
  epoxyqueuosine(34) in tRNA + AH2 = queuosine(34) in tRNA + A + H2O [RHEA:32159]

Pathway: tRNA-queuosine biosynthesis (trna modification) in Pseudomonas nabeulensis.
